Pentose and glucuronate interconversions in Leishmania mexicana (strain MHOM/GT/2001/U1103)
Subsystem of Path2Models BMID000000142784, a genome-scale metabolic model of Leishmania mexicana (strain MHOM/GT/2001/U1103). It holds 5 reactions and 4 genes.
The model assigns no subsystems; reactions are grouped by the KEGG pathway of their KEGG reaction, so a group may be only a fragment of its pathway. Arrows are two-way because the pipeline did not curate directions.

1. D-Ribulose-5-phosphate 3-epimerase, EC 5.1.3.1
   D-xylulose 5-phosphate(2-) <=> D-ribulose 5-phosphate(2-)  (intracellular)
   Genes: LMXM_32_1570
   KEGG R01529

2. ATP:D-ribulose 5-phosphotransferase, EC 2.7.1.16, 2.7.1.47
   H(+) + D-ribulose 5-phosphate(2-) + ADP <=> ATP + D-Ribulose  (intracellular)
   Genes: LMXM_36_0060
   KEGG R01526

3. ATP:L-ribulose 5-phosphotransferase, EC 2.7.1.16
   H(+) + ADP + L-ribulose 5-phosphate(2-) <=> L-Ribulose + ATP  (intracellular)
   Genes: LMXM_36_0060
   KEGG R02439

4. ATP:D-xylulose 5-phosphotransferase, EC 2.7.1.17
   H(+) + D-xylulose 5-phosphate(2-) + ADP <=> ATP + D-Xylulose  (intracellular)
   Genes: LMXM_36_0260
   KEGG R01639

5. UTP:alpha-D-glucose-1-phosphate uridylyltransferase, EC 2.7.7.9
   H(+) + diphosphate(3-) + UDP-D-glucose(2-) <=> H(+) + UTP (3-) + alpha-D-glucose 1-phosphate(2-)  (intracellular)
   Genes: LMXM_18_0990
   KEGG R00289